Fatty acid beta-oxidation in Imtechella halotolerans K1

Class: Lipid metabolism. Proteins placed by automatic annotation (unreviewed entries).

Member: 3-hydroxyacyl-CoA dehydrogenase (EC 1.1.1.35). Genes: W5A_07172 (I0WFD1)
  a (3S)-3-hydroxyacyl-CoA + NAD(+) = a 3-oxoacyl-CoA + NADH + H(+) [RHEA:22432]
